# RNA processing > pre-mRNA splicing > spliceosome assembly and disassembly > Intron-Lariat Spliceosome (ILS) complex

Organism: Pisum sativum
Source: MapMan bin assignment (PLAZA 5.0)

RNA processing > pre-mRNA splicing > spliceosome assembly and disassembly > Intron-Lariat Spliceosome (ILS) complex > component ILP1 (1):
Psat2g189000

RNA processing > pre-mRNA splicing > spliceosome assembly and disassembly > Intron-Lariat Spliceosome (ILS) complex > component STIPL (1):
Psat4g207720

RNA processing > pre-mRNA splicing > spliceosome assembly and disassembly > Intron-Lariat Spliceosome (ILS) complex > helicase component Prp43 (1):
Psat6g160840

Identifier: 16.2.7.3
Parent bin: RNA processing > pre-mRNA splicing > spliceosome assembly and disassembly
Child terms with annotated genes: RNA processing > pre-mRNA splicing > spliceosome assembly and disassembly > Intron-Lariat Spliceosome (ILS) complex > component ILP1 (1); RNA processing > pre-mRNA splicing > spliceosome assembly and disassembly > Intron-Lariat Spliceosome (ILS) complex > component STIPL (1); RNA processing > pre-mRNA splicing > spliceosome assembly and disassembly > Intron-Lariat Spliceosome (ILS) complex > helicase component Prp43 (1)
